Protein modification > phosphorylation > TKL protein kinase superfamily > receptor-like protein kinase (RLCK-XIII)
Erigeron canadensis, MapMan bin assignment (PLAZA 5.0)

Identifier: 18.4.1.43
Parent bin: Protein modification > phosphorylation > TKL protein kinase superfamily

Genes assigned to this bin (1):
- ECA234G0245
